Organism: Polynucleobacter arcticus. Proteins placed by automatic annotation (unreviewed entries).

Sub-pathway: deamido-NAD(+) from nicotinate D-ribonucleotide
Step 1 of 1: nicotinate-nucleotide adenylyltransferase (EC 2.7.7.18). Genes: nadD (DN92_02705, A0A6M9PDG0)
  nicotinate beta-D-ribonucleotide + ATP + H(+) = deamido-NAD(+) + diphosphate [RHEA:22860]

Sub-pathway: NAD(+) from deamido-NAD(+) (L-Gln route)
Step 1 of 1: NAD(+) synthase (glutamine-hydrolyzing) (EC 6.3.5.1). Genes: nadE (DN92_02360, A0A6M9PJ37)
  deamido-NAD(+) + L-glutamine + ATP + H2O = L-glutamate + AMP + diphosphate + NAD(+) + H(+) [RHEA:24384]

Sub-pathway: iminoaspartate from L-aspartate (oxidase route)
Step 1 of 1: L-aspartate oxidase (EC 1.4.3.16). Genes: DN92_04215 (A0A6M9PC75)
  L-aspartate + O2 = iminosuccinate + H2O2 [RHEA:25876]

Sub-pathway: quinolinate from iminoaspartate
Step 1 of 1: quinolinate synthase (EC 2.5.1.72). Genes: DN92_04240 (A0A6M9PN40)
  iminosuccinate + dihydroxyacetone phosphate = quinolinate + phosphate + 2 H2O + H(+) [RHEA:25888]

Not placed at a step:
Other members. Genes: DN92_04235 (A0A6M9PE66)

Pathway: NAD(+) biosynthesis (cofactor biosynthesis) in Polynucleobacter arcticus.
